# Cobalamin transport and metabolism - Caenibius tardaugens
KEGG pathway ntd04980
Organism: Caenibius tardaugens (Prokaryotes > Bacteria > Alphaproteobacteria > Caenibius)
The steps and any description are KEGG's general ones. This genome's genes are matched to them by orthology.
Class: Organismal Systems > Digestive system

## Interactions and regulation (reference wiring, genes placed by orthology)
  Key: -> activation, -| inhibition, => induced expression, =| repressed expression, --- binding, -+- dissociation, ..> indirect effect, -/- lost interaction, ... state change.
  EGO55_11435 [MMAB] -> Cob(II)alamin (binding/association)
  Cobamide coenzyme -> EGO55_02005 [MUT]
  Cobamide coenzyme --- meaB
  meaB --- EGO55_02005 [MUT]

## Genes
  EGO55_11435: cob(I)yrinic acid a,c-diamide adenosyltransferase [K00798; EC 2.5.1.17]
  meaB (EGO55_02280): methylmalonyl Co-A mutase-associated GTPase MeaB [K07588; EC 3.6.5.-]
  EGO55_02005: methylmalonyl-CoA mutase [K01847; EC 5.4.99.2]
  EGO55_09635: 5-methyltetrahydrofolate--homocysteine methyltransferase [K00548; EC 2.1.1.13]
  metH (EGO55_09645): methionine synthase [K00548; EC 2.1.1.13]
